Coenzyme A biosynthesis in Streptomyces spinoverrucosus

Class: Cofactor biosynthesis. Proteins placed by automatic annotation (unreviewed entries).

Sub-pathway: CoA from (R)-pantothenate
Step 1 of 5: pantothenate kinase (EC 2.7.1.33). Genes: coaA (SSP24_25880, A0A4Y3VEQ1), coaX (SSP24_76870, A0A4Y3VSM7)
  (R)-pantothenate + ATP = (R)-4'-phosphopantothenate + ADP + H(+) [RHEA:16373]
Step 3 of 5: phosphopantothenoylcysteine decarboxylase (EC 4.1.1.36); phosphopantothenate--cysteine ligase (CTP) (EC 6.3.2.5). Genes: coaBC (SSP24_23040, A0A4Y3VG18)
  N-[(R)-4-phosphopantothenoyl]-L-cysteine + H(+) = (R)-4'-phosphopantetheine + CO2 [RHEA:16793]
  (R)-4'-phosphopantothenate + L-cysteine + CTP = N-[(R)-4-phosphopantothenoyl]-L-cysteine + CMP + diphosphate + H(+) [RHEA:19397]
Step 4 of 5: pantetheine-phosphate adenylyltransferase (EC 2.7.7.3). Genes: coaD (SSP24_46270, A0A4Y3VIV6)
  (R)-4'-phosphopantetheine + ATP + H(+) = 3'-dephospho-CoA + diphosphate [RHEA:19801]
Step 5 of 5: dephospho-CoA kinase (EC 2.7.1.24). Genes: coaE (SSP24_17990, A0A4Y3VB90)
  3'-dephospho-CoA + ATP = ADP + CoA + H(+) [RHEA:18245]
